L-histidine degradation into L-glutamate in Sutcliffiella cohnii

Class: Amino-acid degradation. Proteins placed by automatic annotation (unreviewed entries).

Sub-pathway: N-formimidoyl-L-glutamate from L-histidine
Step 1 of 3: histidine ammonia-lyase (EC 4.3.1.3). Genes: hutH (BC6307_09450, A0A223KPQ9)
  L-histidine = trans-urocanate + NH4(+) [RHEA:21232]
Step 2 of 3: urocanate hydratase (EC 4.2.1.49). Genes: hutU (BC6307_09455, A0A223KPR0)
  4-imidazolone-5-propanoate = trans-urocanate + H2O [RHEA:13101]
Step 3 of 3: imidazolonepropionase (EC 3.5.2.7). Genes: hutI (BC6307_09460, A0A223KPT5)
  4-imidazolone-5-propanoate + H2O = N-formimidoyl-L-glutamate [RHEA:23660]
